Ubiquinone biosynthesis in Apolygus lucorum

Class: Cofactor biosynthesis. Proteins placed by automatic annotation (unreviewed entries).

Member: 2-methoxy-6-polyprenyl-1,4-benzoquinol methylase (EC 2.1.1.201). Genes: coq5 (GE061_010946, A0A6A4JJW9)
  a 2-methoxy-6-(all-trans-polyprenyl)benzene-1,4-diol + S-adenosyl-L-methionine = a 5-methoxy-2-methyl-3-(all-trans-polyprenyl)benzene-1,4-diol + S-adenosyl-L-homocysteine + H(+) [RHEA:28286]
Other members. Genes: GE061_015381 (A0A6A4IT98)
